# Steroid degradation - Nocardiopsis dassonvillei
KEGG pathway nda00984
Organism: Nocardiopsis dassonvillei (Prokaryotes > Bacteria > Actinomycetota > Nocardiopsis)
Projected from a reference pathway through KEGG orthologs, so not all of it need apply to this organism.
Class: Metabolism > Xenobiotics biodegradation and metabolism

## Reactions
- Cholesterol => Cholest-4-en-3-one. Cholesterol + Oxygen <=> Cholest-4-en-3-one + Hydrogen peroxide (R01459, EC 1.1.3.6). Catalysed by cholesterol oxidase: Ndas_0464.
- (2E)-3-[(3aS,4S,5R,7aS)-5-Hydroxy-7a-methyl-1-oxooctahydro-1H-inden-4-yl]prop-2-enoyl-CoA => 3-[(3aS,4S,5R,7aS)-5-Hydroxy-7a-methyl-1-oxooctahydro-1H-inden-4-yl]-3-hydroxypropanoyl-CoA. (2E)-3-[(3aS,4S,5R,7aS)-5-Hydroxy-7a-methyl-1-oxooctahydro-1H-inden-4-yl]prop-2-enoyl-CoA + H2O <=> 3-[(3aS,4S,5R,7aS)-5-Hydroxy-7a-methyl-1-oxooctahydro-1H-inden-4-yl]-3-hydroxypropanoyl-CoA (R13477, EC 4.2.1.-). Catalysed by enoyl-CoA hydratase: Ndas_0620.
- 3-[(3aS,4S,5R,7aS)-5-Hydroxy-7a-methyl-1-oxooctahydro-1H-inden-4-yl]-3-oxopropanoyl-CoA => Acetyl-CoA + (3aS,4S,5R,7aS)-5-Hydroxy-7a-methyl-1-oxooctahydro-1H-indene-4-carboxyl-CoA. 3-[(3aS,4S,5R,7aS)-5-Hydroxy-7a-methyl-1-oxooctahydro-1H-inden-4-yl]-3-oxopropanoyl-CoA + CoA <=> (3aS,4S,5R,7aS)-5-Hydroxy-7a-methyl-1-oxooctahydro-1H-indene-4-carboxyl-CoA + Acetyl-CoA (R13479, EC 2.3.1.16). Catalysed by acetyl-CoA acyltransferase: Ndas_2836, Ndas_4162.
- 9-Carboxy-6-methyl-3,7-dioxononanoyl-CoA => Acetyl-CoA + 7-Carboxy-4-methyl-5-oxoheptanoyl-CoA. 9-Carboxy-6-methyl-3,7-dioxononanoyl-CoA + CoA <=> 7-Carboxy-4-methyl-5-oxoheptanoyl-CoA + Acetyl-CoA (R13483, EC 2.3.1.16). Catalysed by acetyl-CoA acyltransferase: Ndas_2836, Ndas_4162.
- Delta4-Dafachronic acid => (25S)-3-Oxocholest-4-en-26-oyl-CoA. ATP + Delta4-Dafachronic acid + CoA <=> AMP + Diphosphate + (25S)-3-Oxocholest-4-en-26-oyl-CoA (R10770, EC 6.2.1.42). Catalysed by 3-oxocholest-4-en-26-oate---CoA ligase: Ndas_0608.
- (25R)-3-Oxocholest-4-en-26-oate => (25R)-3-Oxocholest-4-en-26-oyl-CoA. (25R)-3-Oxocholest-4-en-26-oate + ATP + CoA <=> (25R)-3-Oxocholest-4-en-26-oyl-CoA + AMP + Diphosphate (R13461, EC 6.2.1.42). Catalysed by 3-oxocholest-4-en-26-oate---CoA ligase: Ndas_0608.
- (25R)-3-Oxocholest-4-en-26-oyl-CoA <=> (25S)-3-Oxocholest-4-en-26-oyl-CoA (R13462, EC 5.1.99.4). Catalysed by alpha-methylacyl-CoA racemase: Ndas_5227.
- 3,24-Dioxocholest-4-en-26-oyl-CoA => Propanoyl-CoA + 3-Oxochol-4-en-24-oyl-CoA. 3,24-Dioxocholest-4-en-26-oyl-CoA + CoA <=> 3-Oxochol-4-en-24-oyl-CoA + Propanoyl-CoA (R13467, EC 2.3.1.16). Catalysed by acetyl-CoA acyltransferase: Ndas_2836, Ndas_4162.
- 3,22-Dioxochol-4-en-24-oyl-CoA => Acetyl-CoA + 3-Oxopregnene-20-carboxyl-CoA. 3,22-Dioxochol-4-en-24-oyl-CoA + CoA <=> 3-Oxopregnene-20-carboxyl-CoA + Acetyl-CoA (R13471, EC 2.3.1.16). Catalysed by acetyl-CoA acyltransferase: Ndas_2836, Ndas_4162.
